# Tp57577_TGAC_v2_gene22651 targets

Organism: Trifolium pratense
Source: PlantRegMap
Method: promoter motif matches that lie in conserved elements or pass the FunTFBS conservation filter

Targets with a functional binding site (FunTFBS) (159):
Tp57577_TGAC_v2_gene10415 Tp57577_TGAC_v2_gene28381 Tp57577_TGAC_v2_gene40187 Tp57577_TGAC_v2_gene17809 Tp57577_TGAC_v2_gene19782 Tp57577_TGAC_v2_gene35678 Tp57577_TGAC_v2_gene9932 Tp57577_TGAC_v2_gene4608 Tp57577_TGAC_v2_gene15802 Tp57577_TGAC_v2_gene1727 Tp57577_TGAC_v2_gene11578 Tp57577_TGAC_v2_gene711 Tp57577_TGAC_v2_gene34621 Tp57577_TGAC_v2_gene15959 Tp57577_TGAC_v2_gene17204 Tp57577_TGAC_v2_gene12786 Tp57577_TGAC_v2_gene29748 Tp57577_TGAC_v2_gene1418 Tp57577_TGAC_v2_gene27732 Tp57577_TGAC_v2_gene28002 Tp57577_TGAC_v2_gene35610 Tp57577_TGAC_v2_gene37532 Tp57577_TGAC_v2_gene6163 Tp57577_TGAC_v2_gene36983 Tp57577_TGAC_v2_gene37788
Tp57577_TGAC_v2_gene29468 Tp57577_TGAC_v2_gene1049 Tp57577_TGAC_v2_gene25089 Tp57577_TGAC_v2_gene19209 Tp57577_TGAC_v2_gene24058 Tp57577_TGAC_v2_gene27476 Tp57577_TGAC_v2_gene22866 Tp57577_TGAC_v2_gene36724 Tp57577_TGAC_v2_gene15619 Tp57577_TGAC_v2_gene2089 Tp57577_TGAC_v2_gene10288 Tp57577_TGAC_v2_gene14979 Tp57577_TGAC_v2_gene34105 Tp57577_TGAC_v2_gene23385 Tp57577_TGAC_v2_gene14159 Tp57577_TGAC_v2_gene4672 Tp57577_TGAC_v2_gene10389 Tp57577_TGAC_v2_gene31850 Tp57577_TGAC_v2_gene22806 Tp57577_TGAC_v2_gene6550 Tp57577_TGAC_v2_gene6490 Tp57577_TGAC_v2_gene11249 Tp57577_TGAC_v2_gene4607 Tp57577_TGAC_v2_gene14111 Tp57577_TGAC_v2_gene15317
Tp57577_TGAC_v2_gene15335 Tp57577_TGAC_v2_gene21747 Tp57577_TGAC_v2_gene29171 Tp57577_TGAC_v2_gene36728 Tp57577_TGAC_v2_gene31759 Tp57577_TGAC_v2_gene14001 Tp57577_TGAC_v2_gene35283 Tp57577_TGAC_v2_gene5874 Tp57577_TGAC_v2_gene3286 Tp57577_TGAC_v2_gene39101 Tp57577_TGAC_v2_gene37606 Tp57577_TGAC_v2_gene35923 Tp57577_TGAC_v2_gene26962 Tp57577_TGAC_v2_gene37870 Tp57577_TGAC_v2_gene12366 Tp57577_TGAC_v2_gene13652 Tp57577_TGAC_v2_gene29842 Tp57577_TGAC_v2_gene31846 Tp57577_TGAC_v2_gene1136 Tp57577_TGAC_v2_gene3240 Tp57577_TGAC_v2_gene18405 Tp57577_TGAC_v2_gene12621 Tp57577_TGAC_v2_gene9612 Tp57577_TGAC_v2_gene2240 Tp57577_TGAC_v2_gene29432
Tp57577_TGAC_v2_gene17683 Tp57577_TGAC_v2_gene35204 Tp57577_TGAC_v2_gene25716 Tp57577_TGAC_v2_gene23671 Tp57577_TGAC_v2_gene11581 Tp57577_TGAC_v2_gene2969 Tp57577_TGAC_v2_gene9552 Tp57577_TGAC_v2_gene19223 Tp57577_TGAC_v2_gene34732 Tp57577_TGAC_v2_gene12905 Tp57577_TGAC_v2_gene1941 Tp57577_TGAC_v2_gene5800 Tp57577_TGAC_v2_gene13694 Tp57577_TGAC_v2_gene33867 Tp57577_TGAC_v2_gene14531 Tp57577_TGAC_v2_gene19031 Tp57577_TGAC_v2_gene7513 Tp57577_TGAC_v2_gene11737 Tp57577_TGAC_v2_gene2243 Tp57577_TGAC_v2_gene39221 Tp57577_TGAC_v2_gene11728 Tp57577_TGAC_v2_gene10770 Tp57577_TGAC_v2_gene33370 Tp57577_TGAC_v2_gene38427 Tp57577_TGAC_v2_gene26304
Tp57577_TGAC_v2_gene11621 Tp57577_TGAC_v2_gene5678 Tp57577_TGAC_v2_gene21238 Tp57577_TGAC_v2_gene24848 Tp57577_TGAC_v2_gene12543 Tp57577_TGAC_v2_gene37174 Tp57577_TGAC_v2_gene17282 Tp57577_TGAC_v2_gene27762 Tp57577_TGAC_v2_gene19062 Tp57577_TGAC_v2_gene14471 Tp57577_TGAC_v2_gene11658 Tp57577_TGAC_v2_gene27935 Tp57577_TGAC_v2_gene710 Tp57577_TGAC_v2_gene16617 Tp57577_TGAC_v2_gene5612 Tp57577_TGAC_v2_gene29054 Tp57577_TGAC_v2_gene9266 Tp57577_TGAC_v2_gene18406 Tp57577_TGAC_v2_gene14051 Tp57577_TGAC_v2_gene25826 Tp57577_TGAC_v2_gene11293 Tp57577_TGAC_v2_gene18552 Tp57577_TGAC_v2_gene28118 Tp57577_TGAC_v2_gene23961 Tp57577_TGAC_v2_gene3462
Tp57577_TGAC_v2_gene18695 Tp57577_TGAC_v2_gene30859 Tp57577_TGAC_v2_gene6211 Tp57577_TGAC_v2_gene22576 Tp57577_TGAC_v2_gene23748 Tp57577_TGAC_v2_gene40186 Tp57577_TGAC_v2_gene17870 Tp57577_TGAC_v2_gene30292 Tp57577_TGAC_v2_gene36963 Tp57577_TGAC_v2_gene13504 Tp57577_TGAC_v2_gene26360 Tp57577_TGAC_v2_gene5282 Tp57577_TGAC_v2_gene3370 Tp57577_TGAC_v2_gene2499 Tp57577_TGAC_v2_gene21919 Tp57577_TGAC_v2_gene38742 Tp57577_TGAC_v2_gene5412 Tp57577_TGAC_v2_gene12932 Tp57577_TGAC_v2_gene28124 Tp57577_TGAC_v2_gene11248 Tp57577_TGAC_v2_gene5645 Tp57577_TGAC_v2_gene21239 Tp57577_TGAC_v2_gene32335 Tp57577_TGAC_v2_gene38108 Tp57577_TGAC_v2_gene32351
Tp57577_TGAC_v2_gene26657 Tp57577_TGAC_v2_gene37143 Tp57577_TGAC_v2_gene29823 Tp57577_TGAC_v2_gene1523 Tp57577_TGAC_v2_gene36399 Tp57577_TGAC_v2_gene6199 Tp57577_TGAC_v2_gene7587 Tp57577_TGAC_v2_gene37944 Tp57577_TGAC_v2_gene32436

Targets with a motif in a conserved element (228):
Tp57577_TGAC_v2_gene10113, Tp57577_TGAC_v2_gene1024, Tp57577_TGAC_v2_gene10330, Tp57577_TGAC_v2_gene10427, Tp57577_TGAC_v2_gene10490, Tp57577_TGAC_v2_gene10656, Tp57577_TGAC_v2_gene10682, Tp57577_TGAC_v2_gene10708, Tp57577_TGAC_v2_gene10723, Tp57577_TGAC_v2_gene11257, Tp57577_TGAC_v2_gene11275, Tp57577_TGAC_v2_gene1131, Tp57577_TGAC_v2_gene11600, Tp57577_TGAC_v2_gene11942, Tp57577_TGAC_v2_gene12172, Tp57577_TGAC_v2_gene12681, Tp57577_TGAC_v2_gene12920, Tp57577_TGAC_v2_gene12965, Tp57577_TGAC_v2_gene12969, Tp57577_TGAC_v2_gene13064, Tp57577_TGAC_v2_gene13150, Tp57577_TGAC_v2_gene13449, Tp57577_TGAC_v2_gene13479, Tp57577_TGAC_v2_gene13503, Tp57577_TGAC_v2_gene1352,
Tp57577_TGAC_v2_gene13698, Tp57577_TGAC_v2_gene1370, Tp57577_TGAC_v2_gene13738, Tp57577_TGAC_v2_gene14228, Tp57577_TGAC_v2_gene14501, Tp57577_TGAC_v2_gene14681, Tp57577_TGAC_v2_gene14814, Tp57577_TGAC_v2_gene15484, Tp57577_TGAC_v2_gene15543, Tp57577_TGAC_v2_gene15928, Tp57577_TGAC_v2_gene16196, Tp57577_TGAC_v2_gene16202, Tp57577_TGAC_v2_gene16261, Tp57577_TGAC_v2_gene16630, Tp57577_TGAC_v2_gene16717, Tp57577_TGAC_v2_gene16932, Tp57577_TGAC_v2_gene17210, Tp57577_TGAC_v2_gene17259, Tp57577_TGAC_v2_gene17261, Tp57577_TGAC_v2_gene17287, Tp57577_TGAC_v2_gene17397, Tp57577_TGAC_v2_gene17429, Tp57577_TGAC_v2_gene1778, Tp57577_TGAC_v2_gene1779, Tp57577_TGAC_v2_gene17904,
Tp57577_TGAC_v2_gene17905, Tp57577_TGAC_v2_gene17937, Tp57577_TGAC_v2_gene18132, Tp57577_TGAC_v2_gene1857, Tp57577_TGAC_v2_gene18615, Tp57577_TGAC_v2_gene18731, Tp57577_TGAC_v2_gene19720, Tp57577_TGAC_v2_gene19810, Tp57577_TGAC_v2_gene2026, Tp57577_TGAC_v2_gene2067, Tp57577_TGAC_v2_gene20986, Tp57577_TGAC_v2_gene20987, Tp57577_TGAC_v2_gene21163, Tp57577_TGAC_v2_gene21287, Tp57577_TGAC_v2_gene21336, Tp57577_TGAC_v2_gene21357, Tp57577_TGAC_v2_gene21362, Tp57577_TGAC_v2_gene21384, Tp57577_TGAC_v2_gene21579, Tp57577_TGAC_v2_gene21631, Tp57577_TGAC_v2_gene22093, Tp57577_TGAC_v2_gene22340, Tp57577_TGAC_v2_gene22743, Tp57577_TGAC_v2_gene23320, Tp57577_TGAC_v2_gene23491,
Tp57577_TGAC_v2_gene23555, Tp57577_TGAC_v2_gene23684, Tp57577_TGAC_v2_gene24003, Tp57577_TGAC_v2_gene2408, Tp57577_TGAC_v2_gene24098, Tp57577_TGAC_v2_gene24174, Tp57577_TGAC_v2_gene24189, Tp57577_TGAC_v2_gene24380, Tp57577_TGAC_v2_gene2445, Tp57577_TGAC_v2_gene24539, Tp57577_TGAC_v2_gene24755, Tp57577_TGAC_v2_gene24759, Tp57577_TGAC_v2_gene25035, Tp57577_TGAC_v2_gene25069, Tp57577_TGAC_v2_gene25444, Tp57577_TGAC_v2_gene25473, Tp57577_TGAC_v2_gene25869, Tp57577_TGAC_v2_gene25967, Tp57577_TGAC_v2_gene26161, Tp57577_TGAC_v2_gene26231, Tp57577_TGAC_v2_gene26276, Tp57577_TGAC_v2_gene26413, Tp57577_TGAC_v2_gene26537, Tp57577_TGAC_v2_gene2654, Tp57577_TGAC_v2_gene26676,
Tp57577_TGAC_v2_gene26678, Tp57577_TGAC_v2_gene26948, Tp57577_TGAC_v2_gene26953, Tp57577_TGAC_v2_gene26979, Tp57577_TGAC_v2_gene27325, Tp57577_TGAC_v2_gene27331, Tp57577_TGAC_v2_gene27335, Tp57577_TGAC_v2_gene2755, Tp57577_TGAC_v2_gene27754, Tp57577_TGAC_v2_gene27914, Tp57577_TGAC_v2_gene27945, Tp57577_TGAC_v2_gene28155, Tp57577_TGAC_v2_gene28276, Tp57577_TGAC_v2_gene28279, Tp57577_TGAC_v2_gene2842, Tp57577_TGAC_v2_gene28552, Tp57577_TGAC_v2_gene29065, Tp57577_TGAC_v2_gene29177, Tp57577_TGAC_v2_gene29200, Tp57577_TGAC_v2_gene2935, Tp57577_TGAC_v2_gene29541, Tp57577_TGAC_v2_gene2962, Tp57577_TGAC_v2_gene29706, Tp57577_TGAC_v2_gene29764, Tp57577_TGAC_v2_gene30002,
Tp57577_TGAC_v2_gene30144, Tp57577_TGAC_v2_gene3042, Tp57577_TGAC_v2_gene30480, Tp57577_TGAC_v2_gene3053, Tp57577_TGAC_v2_gene30543, Tp57577_TGAC_v2_gene30584, Tp57577_TGAC_v2_gene30608, Tp57577_TGAC_v2_gene30943, Tp57577_TGAC_v2_gene31074, Tp57577_TGAC_v2_gene31181, Tp57577_TGAC_v2_gene3126, Tp57577_TGAC_v2_gene31296, Tp57577_TGAC_v2_gene31474, Tp57577_TGAC_v2_gene31543, Tp57577_TGAC_v2_gene31601, Tp57577_TGAC_v2_gene31851, Tp57577_TGAC_v2_gene31969, Tp57577_TGAC_v2_gene32099, Tp57577_TGAC_v2_gene32110, Tp57577_TGAC_v2_gene32136, Tp57577_TGAC_v2_gene32210, Tp57577_TGAC_v2_gene32625, Tp57577_TGAC_v2_gene32672, Tp57577_TGAC_v2_gene32694, Tp57577_TGAC_v2_gene32848,
Tp57577_TGAC_v2_gene33039, Tp57577_TGAC_v2_gene33224, Tp57577_TGAC_v2_gene33615, Tp57577_TGAC_v2_gene3373, Tp57577_TGAC_v2_gene33870, Tp57577_TGAC_v2_gene33977, Tp57577_TGAC_v2_gene34145, Tp57577_TGAC_v2_gene35269, Tp57577_TGAC_v2_gene35381, Tp57577_TGAC_v2_gene35685, Tp57577_TGAC_v2_gene35960, Tp57577_TGAC_v2_gene3603, Tp57577_TGAC_v2_gene36037, Tp57577_TGAC_v2_gene37153, Tp57577_TGAC_v2_gene37166, Tp57577_TGAC_v2_gene37173, Tp57577_TGAC_v2_gene37230, Tp57577_TGAC_v2_gene37241, Tp57577_TGAC_v2_gene37330, Tp57577_TGAC_v2_gene37496, Tp57577_TGAC_v2_gene37503, Tp57577_TGAC_v2_gene37617, Tp57577_TGAC_v2_gene37656, Tp57577_TGAC_v2_gene37939, Tp57577_TGAC_v2_gene38023,
Tp57577_TGAC_v2_gene38265, Tp57577_TGAC_v2_gene38271, Tp57577_TGAC_v2_gene38544, Tp57577_TGAC_v2_gene38641, Tp57577_TGAC_v2_gene38729, Tp57577_TGAC_v2_gene38895, Tp57577_TGAC_v2_gene39188, Tp57577_TGAC_v2_gene39567, Tp57577_TGAC_v2_gene40297, Tp57577_TGAC_v2_gene4031, Tp57577_TGAC_v2_gene4565, Tp57577_TGAC_v2_gene4758, Tp57577_TGAC_v2_gene4767, Tp57577_TGAC_v2_gene4786, Tp57577_TGAC_v2_gene4904, Tp57577_TGAC_v2_gene5270, Tp57577_TGAC_v2_gene5532, Tp57577_TGAC_v2_gene5544, Tp57577_TGAC_v2_gene5717, Tp57577_TGAC_v2_gene5760, Tp57577_TGAC_v2_gene5772, Tp57577_TGAC_v2_gene5871, Tp57577_TGAC_v2_gene5900, Tp57577_TGAC_v2_gene5962, Tp57577_TGAC_v2_gene6051,
Tp57577_TGAC_v2_gene6109, Tp57577_TGAC_v2_gene6290, Tp57577_TGAC_v2_gene6370, Tp57577_TGAC_v2_gene6532, Tp57577_TGAC_v2_gene6603, Tp57577_TGAC_v2_gene6610, Tp57577_TGAC_v2_gene6747, Tp57577_TGAC_v2_gene6869, Tp57577_TGAC_v2_gene6909, Tp57577_TGAC_v2_gene6917, Tp57577_TGAC_v2_gene6923, Tp57577_TGAC_v2_gene7542, Tp57577_TGAC_v2_gene7746, Tp57577_TGAC_v2_gene790, Tp57577_TGAC_v2_gene792, Tp57577_TGAC_v2_gene8391, Tp57577_TGAC_v2_gene8404, Tp57577_TGAC_v2_gene8592, Tp57577_TGAC_v2_gene8734, Tp57577_TGAC_v2_gene8763, Tp57577_TGAC_v2_gene8906, Tp57577_TGAC_v2_gene9116, Tp57577_TGAC_v2_gene9264, Tp57577_TGAC_v2_gene9348, Tp57577_TGAC_v2_gene9422,
Tp57577_TGAC_v2_gene9453, Tp57577_TGAC_v2_gene9721, Tp57577_TGAC_v2_gene9778
